# Protein translocation > mitochondrion

Organism: Allium sativum
Source: MapMan bin assignment (PLAZA 5.0)

Protein translocation > mitochondrion > outer mitochondrion membrane TOM translocation system (13):
Asa8G06281, Asa6G05989, Asa6G06276, Asa1G04870, Asa1G03033, Asa6G04499, Asa6G00415, Asa8G03507, Asa7G01681, Asa0G04992, Asa5G03479, Asa8G03809, Asa1G04869

Protein translocation > mitochondrion > outer mitochondrion membrane SAM insertion system (4):
Asa2G04389, Asa8G00186, Asa3G01371, Asa8G00182

Protein translocation > mitochondrion > inner mitochondrion membrane TIM translocation system (39):
- Asa8G02402
- Asa3G00944
- Asa5G00186
- Asa8G00530
- Asa5G03151
- Asa6G06044
- Asa8G05387
- Asa4G03877
- Asa2G00045
- Asa3G03962
- Asa0G01882
- Asa8G02316
- Asa2G05899
- Asa4G05918
- Asa7G02047
- Asa8G06152
- Asa2G02115
- Asa2G06955
- Asa7G02393
- Asa5G00403
- Asa0G00730
- Asa2G06946
- Asa7G02483
- Asa7G04286
- Asa1G02098
- Asa4G06434
- Asa2G07412
- Asa4G06435
- Asa4G00528
- Asa8G03106
- Asa8G02314
- Asa7G01580
- Asa7G03048
- Asa7G01315
- Asa8G00082
- Asa0G04201
- Asa6G01748
- Asa2G07300
- Asa7G04002

Protein translocation > mitochondrion > inner mitochondrion membrane TIM22 insertion system (7):
- Asa2G05403
- Asa2G05772
- Asa3G04384
- Asa6G04859
- Asa6G06121
- Asa7G03378
- Asa8G05226

Protein translocation > mitochondrion > inner mitochondrion membrane presequence-dependent insertion system (6):
Asa3G01706, Asa7G06091, Asa7G07366, Asa7G04657, Asa7G04651, Asa1G00839

Identifier: 23.2
Parent bin: Protein translocation
Child terms with annotated genes: Protein translocation > mitochondrion > outer mitochondrion membrane TOM translocation system (13); Protein translocation > mitochondrion > outer mitochondrion membrane SAM insertion system (4); Protein translocation > mitochondrion > inner mitochondrion membrane TIM translocation system (39); Protein translocation > mitochondrion > inner mitochondrion membrane TIM22 insertion system (7); Protein translocation > mitochondrion > inner mitochondrion membrane presequence-dependent insertion system (6)
